A KEGG organism pathway
Organism: Paulownia witches'-broom phytoplasma (Prokaryotes > Bacteria > Mycoplasmatota > Phytoplasma)
Derived from the reference map by orthology, which does not show that the pathway is active here.

## Genes
uvrA (HGD80_00665): excinuclease ABC subunit UvrA [K03701]
uvrB (HGD80_00580): excinuclease ABC subunit UvrB [K03702]
uvrC (HGD80_00585): excinuclease ABC subunit UvrC [K03703]
HGD80_01920: UvrD-helicase domain-containing protein [K03657; EC 5.6.2.4]
ligA (HGD80_00605): NAD-dependent DNA ligase LigA [K01972; EC 6.5.1.2]

Name of this pathway: Nucleotide excision repair - Paulownia witches'-broom phytoplasma
KEGG pathway pwp03420
Class: Genetic Information Processing > Replication and repair

Nucleotide excision repair (NER) is a mechanism to recognize and repair bulky DNA damage caused by compounds, environmental carcinogens, and exposure to UV-light. In humans hereditary defects in the NER pathway are linked to at least three diseases: xeroderma pigmentosum (XP), Cockayne syndrome (CS), and trichothiodystrophy (TTD). The repair of damaged DNA involves at least 30 polypeptides within two different sub-pathways of NER known as transcription-coupled repair (TCR-NER) and global genome repair (GGR-NER). TCR refers to the expedited repair of lesions located in the actively transcribed strand of genes by RNA polymerase II (RNAP II). In GGR-NER the first step of damage recognition involves XPC-hHR23B complex together with XPE complex (in prokaryotes, uvrAB complex). The following steps of GGR-NER and TCR-NER are similar.
